# Cell cycle organisation > DNA replication > maturation > ribonuclease H2 complex > subunit C

Organism: Marchantia polymorpha
Source: MapMan bin assignment (PLAZA 5.0)

Genes assigned to this bin (1):
- Mapoly0007s0049

Identifier: 13.2.4.1.3
Parent bin: Cell cycle organisation > DNA replication > maturation > ribonuclease H2 complex
